106648.100 (emmamglass/ProbioticsAndWomensHealth): alpha-Linolenic acid metabolism
Organism: Acinetobacter bereziniae
3 reactions and 2 genes.
The model file names no subsystems; reactions are grouped by the subsystem or pathway that their identifiers have in BiGG, VMH, KEGG or MetaCyc, so a group may be only a fragment of its pathway.
Identifiers like aber:BSR55_19745 are KEGG genes, often of other species, which seem to stand in for this genome's matching genes.

1. rxn07689, EC 2.3.1.16
   (+)-7-Isojasmonic acid CoA + Acetyl-CoA <=> 3-Oxo-OPC4-CoA + CoA  (cytosol)
   Genes: aber:BSR55_19745 or aber:BSR55_05700

2. rxn07681, EC 2.3.1.16
   OPC6-CoA + Acetyl-CoA <=> 3-Oxo-OPC8-CoA + CoA  (cytosol)
   Genes: aber:BSR55_19745 or aber:BSR55_05700

3. rxn07685, EC 2.3.1.16
   OPC4-CoA + Acetyl-CoA <=> 3-Oxo-OPC6-CoA + CoA  (cytosol)
   Genes: aber:BSR55_19745 or aber:BSR55_05700